# Lipid metabolism > fatty acid biosynthesis > mitochondrial fatty acid synthase (mtFAS) system > malonyl-CoA synthetase (mtMCS)

Organism: Arabidopsis thaliana
Source: MapMan bin assignment (PLAZA 5.0)

Genes assigned to this bin (1):
- AAE13 (AMP-dependent synthetase and ligase family protein)

Identifier: 5.1.5.3
Parent bin: Lipid metabolism > fatty acid biosynthesis > mitochondrial fatty acid synthase (mtFAS) system
